MapMan bin: Phytohormone action > signalling peptides > NCRP (non-cysteine-rich-peptide) category > GLV/RGF/CLEL-peptide activity > RGF-precursor polypeptide
Species: Vanilla planifolia
Database: MapMan bin assignment (PLAZA 5.0)
Identifier: 11.10.1.8.1
Parent bin: Phytohormone action > signalling peptides > NCRP (non-cysteine-rich-peptide) category > GLV/RGF/CLEL-peptide activity

Genes assigned to this bin (5):
- HPP92_019898
- HPP92_021437
- HPP92_027098
- HPP92_014479
- HPP92_017273
